Pectin degradation in Polymorphobacter multimanifer

Class: Glycan metabolism. Proteins placed by automatic annotation (unreviewed entries).

Sub-pathway: 2-dehydro-3-deoxy-D-gluconate from pectin
Step 4 of 5: 5-dehydro-4-deoxy-D-glucuronate isomerase (EC 5.3.1.17). Genes: kduI (FHS79_003277, A0A841LJE2)
  5-dehydro-4-deoxy-D-glucuronate = 3-deoxy-D-glycero-2,5-hexodiulosonate [RHEA:23896]
